Vesicle trafficking > multi-pathway trafficking regulation > vesicle tethering > TRAPP-II complex-specific components > component TRS130/CLUB
Physcomitrium patens, MapMan bin assignment (MapMan store resource 542)

Identifier: 22.5.2.6.2
Parent bin: Vesicle trafficking > multi-pathway trafficking regulation > vesicle tethering > TRAPP-II complex-specific components

Genes assigned to this bin (2):
- pp3c3_4080v3.1
- pp3c26_12060v3.1
